Organism: Hwanghaeella grinnelliae. Proteins placed by automatic annotation (unreviewed entries).

Sub-pathway: FMN from riboflavin (ATP route)
Step 1 of 1: riboflavin kinase (EC 2.7.1.26); FAD synthase (EC 2.7.7.2). Genes: EOI86_01480 (A0A3S2WAL0)
  riboflavin + ATP = FMN + ADP + H(+) [RHEA:14357]
  FMN + ATP + H(+) = FAD + diphosphate [RHEA:17237]

Pathway: FMN biosynthesis (cofactor biosynthesis) in Hwanghaeella grinnelliae.
